Organism: Alkalithermobacter paradoxus. Proteins placed by automatic annotation (unreviewed entries).

Sub-pathway: IMP from 5-formamido-1-(5-phospho-D-ribosyl)imidazole-4-carboxamide
Step 1 of 1: IMP cyclohydrolase (EC 3.5.4.10); phosphoribosylaminoimidazolecarboxamide formyltransferase (EC 2.1.2.3). Genes: purH (CLOTH_11640, A0A1V4I7P2)
  IMP + H2O = 5-formamido-1-(5-phospho-D-ribosyl)imidazole-4-carboxamide [RHEA:18445]
  (6R)-10-formyltetrahydrofolate + 5-amino-1-(5-phospho-beta-D-ribosyl)imidazole-4-carboxamide = 5-formamido-1-(5-phospho-D-ribosyl)imidazole-4-carboxamide + (6S)-5,6,7,8-tetrahydrofolate [RHEA:22192]

Sub-pathway: N(1)-(5-phospho-D-ribosyl)glycinamide from 5-phospho-alpha-D-ribose 1-diphosphate
Step 1 of 2: amidophosphoribosyltransferase (EC 2.4.2.14). Genes: purF (CLOTH_11670, A0A1V4I7W8)
  5-phospho-beta-D-ribosylamine + L-glutamate + diphosphate = 5-phospho-alpha-D-ribose 1-diphosphate + L-glutamine + H2O [RHEA:14905]
Step 2 of 2: phosphoribosylamine--glycine ligase (EC 6.3.4.13). Genes: purD (CLOTH_11630, A0A1V4I8N1)
  5-phospho-beta-D-ribosylamine + glycine + ATP = N(1)-(5-phospho-beta-D-ribosyl)glycinamide + ADP + phosphate + H(+) [RHEA:17453]

Sub-pathway: N(2)-formyl-N(1)-(5-phospho-D-ribosyl)glycinamide from N(1)-(5-phospho-D-ribosyl)glycinamide (10-formyl THF route)
Step 1 of 1: phosphoribosylglycinamide formyltransferase 1 (EC 2.1.2.2). Genes: purN (CLOTH_11650, A0A1V4I8Y1)
  N(1)-(5-phospho-beta-D-ribosyl)glycinamide + (6R)-10-formyltetrahydrofolate = N(2)-formyl-N(1)-(5-phospho-beta-D-ribosyl)glycinamide + (6S)-5,6,7,8-tetrahydrofolate + H(+) [RHEA:15053]

Sub-pathway: 5-amino-1-(5-phospho-D-ribosyl)imidazole from N(2)-formyl-N(1)-(5-phospho-D-ribosyl)glycinamide
Step 2 of 2: phosphoribosylformylglycinamidine cyclo-ligase (EC 6.3.3.1). Genes: purM (CLOTH_11660, A0A1V4I7L9)
  2-formamido-N(1)-(5-O-phospho-beta-D-ribosyl)acetamidine + ATP = 5-amino-1-(5-phospho-beta-D-ribosyl)imidazole + ADP + phosphate + H(+) [RHEA:23032]

Sub-pathway: 5-amino-1-(5-phospho-D-ribosyl)imidazole-4-carboxylate from 5-amino-1-(5-phospho-D-ribosyl)imidazole (N5-CAIR route)
Step 1 of 2: 5-(carboxyamino)imidazole ribonucleotide synthase (EC 6.3.4.18). Genes: purK (CLOTH_07630, A0A1V4I8V4)
  5-amino-1-(5-phospho-beta-D-ribosyl)imidazole + hydrogencarbonate + ATP = 5-carboxyamino-1-(5-phospho-D-ribosyl)imidazole + ADP + phosphate + 2 H(+) [RHEA:19317]
Step 2 of 2: 5-(carboxyamino)imidazole ribonucleotide mutase (EC 5.4.99.18). Genes: purE_1 (CLOTH_07640, A0A1V4I915)
  5-carboxyamino-1-(5-phospho-D-ribosyl)imidazole + H(+) = 5-amino-1-(5-phospho-D-ribosyl)imidazole-4-carboxylate [RHEA:13193]

Sub-pathway: 5-amino-1-(5-phospho-D-ribosyl)imidazole-4-carboxamide from 5-amino-1-(5-phospho-D-ribosyl)imidazole-4-carboxylate
Step 1 of 2: phosphoribosylaminoimidazolesuccinocarboxamide synthase (EC 6.3.2.6). Genes: purC (CLOTH_11680, A0A1V4I7Y7)
  5-amino-1-(5-phospho-D-ribosyl)imidazole-4-carboxylate + L-aspartate + ATP = (2S)-2-[5-amino-1-(5-phospho-beta-D-ribosyl)imidazole-4-carboxamido]succinate + ADP + phosphate + 2 H(+) [RHEA:22628]
Step 2 of 2: adenylosuccinate lyase (EC 4.3.2.2). Genes: purB (CLOTH_04420, A0A1V4IB56)
  N(6)-(1,2-dicarboxyethyl)-AMP = fumarate + AMP [RHEA:16853]
  (2S)-2-[5-amino-1-(5-phospho-beta-D-ribosyl)imidazole-4-carboxamido]succinate = 5-amino-1-(5-phospho-beta-D-ribosyl)imidazole-4-carboxamide + fumarate [RHEA:23920]

Pathway: IMP biosynthesis via de novo pathway (purine metabolism) in Alkalithermobacter paradoxus.
